Lipoteichoic acid biosynthesis in Furfurilactobacillus siliginis

Class: Cell wall biogenesis. Proteins placed by automatic annotation (unreviewed entries).

Member: D-alanine--[D-alanyl-carrier protein] ligase (EC 6.2.1.54). Genes: dltA (IV55_GL001900, A0A0R2L1W3)
  holo-[D-alanyl-carrier protein] + D-alanine + ATP = D-alanyl-[D-alanyl-carrier protein] + AMP + diphosphate [RHEA:55132]
Other members. Genes: IV55_GL001899 (A0A0R2L0W1), dltC (IV55_GL001898, A0A0R2L193), IV55_GL001897 (A0A0R2L9L2)
